(R)-pantothenate biosynthesis in Deinococcus hopiensis KR-140

Class: Cofactor biosynthesis. Proteins placed by automatic annotation (unreviewed entries).

Sub-pathway: (R)-pantoate from 3-methyl-2-oxobutanoate
Step 1 of 2: 3-methyl-2-oxobutanoate hydroxymethyltransferase (EC 2.1.2.11). Genes: panB (SAMN00790413_00761, A0A1W1VBQ2)
  (6R)-5,10-methylene-5,6,7,8-tetrahydrofolate + 3-methyl-2-oxobutanoate + H2O = 2-dehydropantoate + (6S)-5,6,7,8-tetrahydrofolate [RHEA:11824]

Sub-pathway: beta-alanine from L-aspartate
Step 1 of 1: aspartate 1-decarboxylase (EC 4.1.1.11). Genes: panD (SAMN00790413_00908, A0A1W1VC93)
  L-aspartate + H(+) = beta-alanine + CO2 [RHEA:19497]

Sub-pathway: (R)-pantothenate from (R)-pantoate and beta-alanine
Step 1 of 1: pantoate--beta-alanine ligase (AMP-forming) (EC 6.3.2.1). Genes: panC (SAMN00790413_01532, A0A1W1VG71)
  (R)-pantoate + beta-alanine + ATP = (R)-pantothenate + AMP + diphosphate + H(+) [RHEA:10912]
